Organism: Hordeum vulgare
Source: MapMan bin assignment (PLAZA 5.0)

Genes assigned to this bin (1):
- Horvu_MOREX_4H01G513000

MapMan bin: Coenzyme metabolism > FMN/FAD biosynthesis > pyrimidine deaminase (PyrD)
Identifier: 7.10.4
Parent bin: Coenzyme metabolism > FMN/FAD biosynthesis
